One subsystem of AGORA2 Brevibacillus borstelensis AK1, a genome-scale metabolic model of Brevibacillus borstelensis AK1, version 2.01: 54 reactions and 33 genes.

reaction | equation | compartment | EC | gene rule | PMID
R07384 | CMP + 2 H+ + Plasmenylethanolamine <-> 1-Alkenyl-2-acylglycerol + CDP-ethanolamine(1-) | cytosol | - | g.31926.CDS.650 | -
CDP-glycerol polyglycerophosphate glycerophosphotransferase | N-Acetyl-beta-D-mannosaminyl-1,4-N-acetyl-D- glucosaminyldiphosphoundecaprenol + 45 CDPglycerol <-> 45 CMP + 45 H+ + Prenol-45n teichoic acid | cytosol | - | - | -
D-alanine-polyphosphoribitol ligase | 45 D-alanine + 45 ATP + Prenol-45n teichoic acid -> 45 AMP + 45 H2O + 45 Diphosphate + Prenol-45n teichoic acid-alanine substituted | cytosol | - | - | -
Teichoic acid D-alanine substituted export | Peptidoglycan polymer (n-1 subunits) + Prenol-45n teichoic acid-alanine substituted <-> glycerol teichoic acid (n=45), linked, D-ala substituted + Undecaprenyl phosphate | cytosol | - | - | -
UDP-N-acetylglucosamine:undecaprenylphosphate N-acetylglucosamine -1-phosphate transferase | UDP-N-acetyl-alpha-D-glucosamine(2-) + Undecaprenyl phosphate -> UMP + Undecaprenyl diphospho N-acetyl-glucosamine | cytosol | 2.7.8.33 | g.31926.CDS.2771 or g.31926.CDS.2388 or g.31926.CDS.2956 | -
Minor teichoic acid synthesis (n=30) | H2O + 30 UDP-N-acetyl-D-galactosamine(2-) + 30 UDPglucose <-> minor teichoic acid (acetylgalactosamine glucose phosphate, n=30) + 30 UDP + 30 UMP | cytosol | - | - | -
phospho-N-acetylmuramoyl-pentapeptide-transferase (gamma-glutamate) | UDP-N-acetylmuramoyl-L-alanyl-gamma-D-glutamyl-L-lysyl-D-alanyl-D-alanine + Undecaprenyl phosphate -> Undecaprenyl-diphospho-N-acetylmuramoyl-L-alanyl-gamma-D-glutamyl-L-lysyl-D-alanyl-D-alanine + UMP | cytosol | 2.7.8.13 | g.31926.CDS.650 | -
UDP-N-acetylglucosamine-N-acetylmuramyl-(pentapeptide)pyrophosphoryl-undecaprenol N-acetylglucosamine transferase | Undecaprenyl-diphospho-N-acetylmuramoyl-L-alanyl-gamma-D-glutamyl-L-lysyl-D-alanyl-D-alanine + UDP-N-acetyl-alpha-D-glucosamine(2-) -> H+ + Undecaprenyl-diphospho-N-acetylmuramoyl-(N-acetylglucosamine)-L-alanyl-gamma-D-glutamyl-L-lysyl-D-alanyl-D-alanine + UDP | cytosol | 2.4.1.227 | g.31926.CDS.271 | -
glutamine synthetase (uaaGgla) | ATP + Ammonium + Undecaprenyl-diphospho-N-acetylmuramoyl-(N-acetylglucosamine)-L-alanyl-gamma-D-glutamyl-L-lysyl-D-alanyl-D-alanine -> ADP + H+ + phosphate + Undecaprenyl-diphospho-N-acetylmuramoyl-(N-acetylglucosamine)-L-alanyl-D-isoglutaminyl-L-lysyl-D-alanyl-D-alanine | cytosol | 6.3.1.2 | g.31926.CDS.65 or g.31926.CDS.4624 | -
phospho-N-acetylmuramoyl-pentapeptide-transferase (meso-2,6-diaminopimelate) | Undecaprenyl phosphate + UDP-N-acetylmuramoyl-L-alanyl-D-glutamyl-meso-2,6-diaminopimeloyl-D-alanyl-D-alanine -> Undecaprenyl-diphospho-N-acetylmuramoyl-L-alanyl-D-glutamyl-meso-2,6-diaminopimeloyl-D-alanyl-D-alanine + UMP | cytosol | 2.7.8.13 | g.31926.CDS.650 | -
UDP-N-acetylglucosamine-N-acetylmuramyl-(pentapeptide)pyrophosphoryl-undecaprenol N-acetylglucosamine transferase | UDP-N-acetyl-alpha-D-glucosamine(2-) + Undecaprenyl-diphospho-N-acetylmuramoyl-L-alanyl-D-glutamyl-meso-2,6-diaminopimeloyl-D-alanyl-D-alanine -> H+ + Undecaprenyl-diphospho-N-acetylmuramoyl-(N-acetylglucosamine)-L-ala-D-glu-meso-2,6-diaminopimeloyl-D-ala-D-ala + UDP | cytosol | 2.4.1.227 | g.31926.CDS.271 | -
glutamine synthetase (uaagmda) | ATP + Ammonium + Undecaprenyl-diphospho-N-acetylmuramoyl-(N-acetylglucosamine)-L-ala-D-glu-meso-2,6-diaminopimeloyl-D-ala-D-ala -> ADP + H+ + phosphate + Undecaprenyl-diphospho-N-acetylmuramoyl-(N-acetylglucosamine)-L-alanyl-D-glutaminyl-meso-2,6-diaminopimeloyl-D-alanyl-D-alanine | cytosol | 6.3.1.2 | g.31926.CDS.65 or g.31926.CDS.4624 | -
Peptidoglycan subunit synthesis | Peptidoglycan polymer (n-1 subunits) + H+ + Undecaprenyl-diphospho-N-acetylmuramoyl-(N-acetylglucosamine)-L-ala-D-glu-meso-2,6-diaminopimeloyl-D-ala-D-ala -> Peptidoglycan polymer (n subunits) + CO2 + Undecaprenyl diphosphate | cytosol | - | g.31926.CDS.3322 or g.31926.CDS.2713 or g.31926.CDS.3341 or g.31926.CDS.1628 | -
undecaprenyl-diphosphatase | H2O + Undecaprenyl diphosphate -> H+ + phosphate + Undecaprenyl phosphate | cytosol | 3.6.1.27 | g.31926.CDS.2354 or g.31926.CDS.4066 | -
Teichoic acid glucose substituted export | Peptidoglycan polymer (n-1 subunits) + Prenol-45n teichoic acid-glucose substituted <-> glycerol teichoic acid (n=45), linked, glucose substituted + Undecaprenyl phosphate | cytosol | - | - | -
Teichoic acid unsubstituted export | Peptidoglycan polymer (n-1 subunits) + Prenol-45n teichoic acid <-> glycerol teichoic acid (n=45), linked, unsubstituted + Undecaprenyl phosphate | cytosol | - | - | -
Polyglycerol-phosphate alpha-glucosyltransferase | Prenol-45n teichoic acid + 45 UDPglucose <-> 45 H+ + Prenol-45n teichoic acid-glucose substituted + 45 UDP | cytosol | - | - | -
Ethanolamine ammonia-lyase | Ethanolamine -> Acetaldehyde + Ammonium | cytosol | 4.3.1.7 | (g.31926.CDS.1198 or g.31926.CDS.2267) or (g.31926.CDS.1273 or g.31926.CDS.1886) or g.31926.CDS.2992 | -
glucosamine-1-phosphate N-acetyltransferase | Acetyl-CoA + D-Glucosamine 1-phosphate -> N-Acetyl-D-glucosamine 1-phosphate + CoA + H+ | cytosol | 2.3.1.157 | 1300222.3.4009_5_4.peg | -
glutamine synthetase (uaaAgld) | ATP + Ammonium + Undecaprenyl-diphospho-N-acetylmuramoyl-(N-acetylglucosamine)-L-alanyl-D-glutamyl-L-lysyl-D-alanyl-D-alanine -> ADP + H+ + phosphate + Undecaprenyl-diphospho-N-acetylmuramoyl-(N-acetylglucosamine)-L-alanyl-D-glutaminyl-L-lysyl-D-alanyl-D-alanine | cytosol | 6.3.1.2 | g.31926.CDS.65 or g.31926.CDS.4624 | -
Hexadecanoyl(palmitoyl)-glycerol-3-phosphate O-acyltransferase | Glycerol 3-phosphate + fa6coa,Iso-C16:0 CoA Isohexadecanoyl-CoA <-> 1-hexadecanoyl-sn-glycerol 3-phosphate + CoA | cytosol | - | (g.31926.CDS.1552 or g.31926.CDS.4480) and g.31926.CDS.384 | -
isoheptadecanoyl-UDP-glucosyltransferase (monoglucosyl) | 1,2-Diisoheptadecanoyl-sn-glycerol + UDPglucose <-> H+ + Monoglucosyl-1,2 diisoheptadecanoylglycerol + UDP | cytosol | - | - | -
isoheptadecanoyl-UDP-glucosyltransferase (diglucosyl) | Monoglucosyl-1,2 diisoheptadecanoylglycerol + UDPglucose <-> Diglucosyl-1,2 diisoheptadecanoylglycerol + H+ + UDP | cytosol | - | - | -
isoheptadecanoyl-lipoteichoic acid synthesis (n=24), linked, unsubstituted | 24 CDPglycerol + Diglucosyl-1,2 diisoheptadecanoylglycerol <-> 24 CMP + 24 H+ + Isoheptadecanoyllipoteichoic acid (n=24), linked, unsubstituted | cytosol | 2.7.8.12 | - | -
Isoheptadecanoyl-lipoteichoic acid synthesis n=24 linked glucose substituted | Isoheptadecanoyllipoteichoic acid (n=24), linked, unsubstituted + 24 UDPglucose <-> 24 H+ + Isoheptadecanoyllipoteichoic acid (n=24), linked, glucose substituted + 24 UDP | cytosol | - | - | -
Isoheptadecanoyl-lipoteichoic acid synthesis n=24 unlinked D-alanine substituted | 24 D-alanine + 24 ATP + Isoheptadecanoyllipoteichoic acid (n=24), linked, unsubstituted -> 24 AMP + 24 H2O + Isoheptadecanoyllipoteichoic acid (n=24), linked, D-alanine substituted + 24 Diphosphate | cytosol | - | - | -
isoheptadecanoyl-lipoteichoic acid synthesis (n=24), linked, N-acetylglucosamine substituted | Isoheptadecanoyllipoteichoic acid (n=24), linked, unsubstituted + 24 UDP-N-acetyl-alpha-D-glucosamine(2-) <-> 24 H+ + Isoheptadecanoyllipoteichoic acid (n=24), linked, N-acetyl-D-glucosamine + 24 UDP | cytosol | 2.7.8.- | g.31926.CDS.2956 or g.31926.CDS.2388 or g.31926.CDS.2771 | -
phosphoglucosamine mutase | D-Glucosamine 1-phosphate <-> D-Glucosamine 6-phosphate | cytosol | 5.4.2.10 | 1300222.3.5185_3.peg or 1300222.3.538_3.peg | -
Stearoyl-glycerol-3-phosphate O-acyltransferase | Glycerol 3-phosphate + Stearoyl-CoA (n-C18:0CoA) -> 1-octadecanoyl-sn-glycerol 3-phosphate + CoA | cytosol | - | g.31926.CDS.384 and (g.31926.CDS.4480 or g.31926.CDS.1552) | -
Stearoyl-UDP-glucosyltransferase monoglucosyl | 1,2-Diacyl-sn-glycerol (dioctadecanoyl, n-C18:0) + UDPglucose -> H+ + Monoglucosyl-1,2 distearoylglycerol + UDP | cytosol | - | - | -
Stearoyl-UDP-glucosyltransferase diglucosyl | Monoglucosyl-1,2 distearoylglycerol + UDPglucose -> Diglucosyl-1,2 distearoylglycerol + H+ + UDP | cytosol | - | - | -
stearoyl-lipoteichoic acid synthesis (n=24), linked, unsubstituted | 24 CDPglycerol + Diglucosyl-1,2 distearoylglycerol <-> 24 CMP + 24 H+ + Stearoyllipoteichoic acid (n=24), linked, unsubstituted | cytosol | 2.7.8.12 | - | -
Stearoyl-lipoteichoic acsd synthesis n=24 linked glucose substituted | Stearoyllipoteichoic acid (n=24), linked, unsubstituted + 24 UDPglucose <-> 24 H+ + Stearoyllipoteichoic acid (n=24), linked, glucose substituted + 24 UDP | cytosol | - | - | -
Stearoyl-lipoteichoic acid synthesis n=24 unlinked D-alanine substituted | 24 D-alanine + 24 ATP + Stearoyllipoteichoic acid (n=24), linked, unsubstituted -> 24 AMP + 24 H2O + 24 Diphosphate + Stearoyllipoteichoic acid (n=24), linked, D-alanine substituted | cytosol | - | - | -
stearoyl-lipoteichoic acid synthesis (n=24), linked, N-acetylglucosamine substituted | Stearoyllipoteichoic acid (n=24), linked, unsubstituted + 24 UDP-N-acetyl-alpha-D-glucosamine(2-) <-> 24 H+ + Stearoyllipoteichoic acid (n=24), linked, N-acetyl-D-glucosamine + 24 UDP | cytosol | 2.7.8.- | g.31926.CDS.2771 or g.31926.CDS.2956 or g.31926.CDS.2388 | -
Tetradecanoyl-CoA(myristoyl)-glycerol-3-phosphate O-acyltransferase | Glycerol 3-phosphate + Tetradecanoyl-CoA (n-C14:0CoA) <-> 1-tetradecanoyl-sn-glycerol 3-phosphate + CoA | cytosol | - | g.31926.CDS.384 and (g.31926.CDS.1552 or g.31926.CDS.4480) | -
DTDP-4-Dehydrorhamnose 3, 5-Epimerase | dTDP-4-dehydro-6-deoxy-alpha-D-glucose(2-) -> dTDP-4-dehydro-6-deoxy-L-mannose(2-) | cytosol | 5.1.3.13 | g.31926.CDS.1358 | -
anteisoheptadecanoyl-lipoteichoic acid synthesis (n=24), linked, unsubstituted | 24 CDPglycerol + Diglucosyl-1,2 dianteisoheptadecanoylglycerol <-> Anteisoheptadecanoyllipoteichoic acid (n=24), linked, unsubstituted + 24 CMP + 24 H+ | cytosol | 2.7.8.12 | - | -
Anteisoheptadecanoyl-lipoteichoic acid synthesis n=24 linked glucose substituted | Anteisoheptadecanoyllipoteichoic acid (n=24), linked, unsubstituted + 24 UDPglucose <-> Anteisoheptadecanoyllipoteichoic acid (n=24), linked, glucose substituted + 24 H+ + 24 UDP | cytosol | - | - | -
Anteisoheptadecanoyl-lipoteichoic acid synthesis n=24 unlinked D-alanine substituted | Anteisoheptadecanoyllipoteichoic acid (n=24), linked, unsubstituted + 24 D-alanine + 24 ATP -> Anteisoheptadecanoyllipoteichoic acid (n=24), linked, D-alanine substituted + 24 AMP + 24 H2O + 24 Diphosphate | cytosol | - | - | -
anteisoheptadecanoyl-lipoteichoic acid synthesis (n=24), linked, N-acetylglucosamine substituted | Anteisoheptadecanoyllipoteichoic acid (n=24), linked, unsubstituted + 24 UDP-N-acetyl-alpha-D-glucosamine(2-) <-> Anteisoheptadecanoyllipoteichoic acid (n=24), linked, N-acetyl-D-glucosamine + 24 H+ + 24 UDP | cytosol | 2.7.8.- | g.31926.CDS.2771 or g.31926.CDS.2956 or g.31926.CDS.2388 | -
myristoyl-lipoteichoic acid synthesis (n=24), linked, N-acetylglucosamine substituted | Myristoyllipoteichoic acid (n=24), linked, unsubstituted + 24 UDP-N-acetyl-alpha-D-glucosamine(2-) <-> 24 H+ + Myristoyllipoteichoic acid (n=24), linked, N-acetyl-D-glucosamine + 24 UDP | cytosol | 2.7.8.- | g.31926.CDS.2388 or g.31926.CDS.2956 or g.31926.CDS.2771 | -
palmitoyl-lipoteichoic acid synthesis (n=24), linked, N-acetylglucosamine substituted | Palmitoyllipoteichoic acid (n=24), linked, unsubstituted + 24 UDP-N-acetyl-alpha-D-glucosamine(2-) <-> 24 H+ + Palmitoyllipoteichoic acid (n=24), linked, N-acetyl-D-glucosamine + 24 UDP | cytosol | 2.7.8.- | g.31926.CDS.2771 or g.31926.CDS.2388 or g.31926.CDS.2956 | -
anteisopentadecanoyl-lipoteichoic acid synthesis (n=24), linked, N-acetylglucosamine substituted | Anteisopentadecanoyllipoteichoic acid (n=24), linked, unsubstituted + 24 UDP-N-acetyl-alpha-D-glucosamine(2-) <-> Anteisopentadecanoyllipoteichoic acid (n=24), linked, N-acetyl-D-glucosamine + 24 H+ + 24 UDP | cytosol | 2.7.8.- | g.31926.CDS.2956 or g.31926.CDS.2388 or g.31926.CDS.2771 | -
isotetradecanoyl-lipoteichoic acid synthesis (n=24), linked, N-acetylglucosamine substituted | Isotetradecanoyllipoteichoic acid (n=24), linked, unsubstituted + 24 UDP-N-acetyl-alpha-D-glucosamine(2-) <-> 24 H+ + Isotetradecanoyllipoteichoic acid (n=24), linked, N-acetyl-D-glucosamine + 24 UDP | cytosol | 2.7.8.- | g.31926.CDS.2771 or g.31926.CDS.2388 or g.31926.CDS.2956 | -
isopentadecanoyl-lipoteichoic acid synthesis (n=24), linked, N-acetylglucosamine substituted | Isopentadecanoyllipoteichoic acid (n=24), linked, unsubstituted + 24 UDP-N-acetyl-alpha-D-glucosamine(2-) <-> 24 H+ + Isopentadecanoyllipoteichoic acid (n=24), linked, N-acetyl-D-glucosamine + 24 UDP | cytosol | 2.7.8.- | g.31926.CDS.2771 or g.31926.CDS.2388 or g.31926.CDS.2956 | -
isohexadecanoyl-lipoteichoic acid synthesis (n=24), linked, N-acetylglucosamine substituted | Isohexadecanoyllipoteichoic acid (n=24), linked, unsubstituted + 24 UDP-N-acetyl-alpha-D-glucosamine(2-) <-> 24 H+ + Isohexadecanoyllipoteichoic acid (n=24), linked, N-acetyl-D-glucosamine + 24 UDP | cytosol | 2.7.8.- | g.31926.CDS.2956 or g.31926.CDS.2388 or g.31926.CDS.2771 | -
UDP-N-acetylenolpyruvoylglucosamine reductase | H+ + NADPH + UDP-N-acetyl-3-O-(1-carboxyvinyl)-D-glucosamine -> NADP+ + UDP-N-acetylmuramate | cytosol | 1.1.1.158 | g.31926.CDS.579 | -
UDP-N-acetylmuramoyl-L-alanine synthetase | L-alanine + ATP + UDP-N-acetylmuramate -> ADP + H+ + phosphate + UDP-N-acetylmuramoyl-L-alanine | cytosol | 6.3.2.8 | g.31926.CDS.1339 | -
UDP-N-acetylmuramoyl-L-alanyl-D-glutamate synthetase | ATP + D-Glutamate + UDP-N-acetylmuramoyl-L-alanine -> ADP + H+ + phosphate + UDP-N-acetylmuramoyl-L-alanyl-D-glutamate | cytosol | 6.3.2.9 | g.31926.CDS.102 | -
UDP-N-acetylmuramoyl-L-alanyl-D-glutamyl-meso-2,6-diaminopimelate synthetase | meso-2,6-Diaminoheptanedioate + ATP + UDP-N-acetylmuramoyl-L-alanyl-D-glutamate -> ADP + H+ + phosphate + UDP-N-acetylmuramoyl-L-alanyl-D-gamma-glutamyl-meso-2,6-diaminopimelate | cytosol | 6.3.2.13 | g.31926.CDS.215 | -
UDP-N-acetylmuramoyl-L-alanyl-D-glutamyl-meso-2,6-diaminopimeloyl-D-alanyl-D-alanine synthetase | D-Alanyl-D-alanine + ATP + UDP-N-acetylmuramoyl-L-alanyl-D-gamma-glutamyl-meso-2,6-diaminopimelate -> ADP + H+ + phosphate + UDP-N-acetylmuramoyl-L-alanyl-D-glutamyl-meso-2,6-diaminopimeloyl-D-alanyl-D-alanine | cytosol | 6.3.2.15 | g.31926.CDS.4750 or g.31926.CDS.4780 or g.31926.CDS.4485 | -
Undecaprenyl diphosphate synthase | Farnesyl diphosphate + 8 Isopentenyl diphosphate -> 8 Diphosphate + Undecaprenyl diphosphate | cytosol | 2.5.1.31 | - | -
URFGTT | 2-Octaprenyl-6-methoxy-1,4-benzoquinone + S-Adenosyl-L-methionine -> 2-Octaprenyl-3-methyl-6-methoxy-1,4-benzoquinone + S-Adenosyl-L-homocysteine + H+ | cytosol | 2.1.1.- | 1300222.3.1286_13.peg | -

Genes: g.31926.CDS.2771, g.31926.CDS.2388, g.31926.CDS.2956, g.31926.CDS.650, g.31926.CDS.1198, g.31926.CDS.2267, g.31926.CDS.1273, g.31926.CDS.1886, g.31926.CDS.2992, 1300222.3.4009_5_4.peg, g.31926.CDS.65, g.31926.CDS.4624, g.31926.CDS.1552, g.31926.CDS.4480, g.31926.CDS.384, g.31926.CDS.3322, g.31926.CDS.2713, g.31926.CDS.3341, g.31926.CDS.1628, 1300222.3.5185_3.peg, 1300222.3.538_3.peg, g.31926.CDS.1358, g.31926.CDS.215, g.31926.CDS.271, g.31926.CDS.102, g.31926.CDS.1339, g.31926.CDS.579, g.31926.CDS.2354, g.31926.CDS.4066, g.31926.CDS.4750, g.31926.CDS.4780, g.31926.CDS.4485, 1300222.3.1286_13.peg

Subsystem: Cell wall biosynthesis